Renal cell carcinoma - Hylobates moloch (silvery gibbon)
KEGG pathway hmh05211
Organism: Hylobates moloch (silvery gibbon) (Eukaryotes > Animals > Mammals > Primates)
Genes are placed on KEGG's reference pathway by orthology. The organism may not use every step.
Class: Human Diseases > Cancer: specific types

Renal cell cancer (RCC) accounts for ~3% of human malignancies and its incidence appears to be rising. Although most cases of RCC seem to occur sporadically, an inherited predisposition to renal cancer accounts for 1-4% of cases. RCC is not a single disease, it has several morphological subtypes. Conventional RCC (clear cell RCC) accounts for ~80% of cases, followed by papillary RCC (10-15%), chromophobe RCC (5%), and collecting duct RCC (<1%). Genes potentially involved in sporadic neoplasms of each particular type are VHL, MET, BHD, and FH respectively. In the absence of VHL, hypoxia-inducible factor alpha (HIF-alpha) accumulates, leading to production of several growth factors, including vascular endothelial growth factor and platelet-derived growth factor. Activated MET mediates a number of biological effects including motility, invasion of extracellular matrix, cellular transformation, prevention of apoptosis and metastasis formation. Loss of functional FH leads to accumulation of fumarate in the cell, triggering inhibition of HPH and preventing targeted pVHL-mediated degradation of HIF-alpha. BHD mutations cause the Birt-Hogg-Dube syndrome and its associated chromophobe, hybrid oncocytic, and conventional (clear cell) RCC.

[Interactions and regulation (reference wiring, genes placed by orthology)]
- EP300/CREBBP binds HIF1A/EPAS1.
- HIF1A/EPAS1 induces expression of 116463710 [SLC2A1]/116463723 [SLC2A1], VEGFA, TGFB1/TGFB2/TGFB3, PDGFB and TGFA.
- EGLN1/EGLN2/EGLN3 activates HIF1A/EPAS1.
- ARNT/ARNT2 binds HIF1A/EPAS1.
- MET activates GAB1 by phosphorylation.
- MET activates GRB2.
- GRB2 activates SOS1/SOS2.
- GAB1 activates PIK3CB group (PIK3CB, PIK3CA, PIK3CD, PIK3R1, PIK3R3, PIK3R2), CRK/CRKL, PTPN11/116466981 [PTPN11]/116813270 [PTPN11] and GRB2.
- PTPN11/116466981 [PTPN11]/116813270 [PTPN11] acts indirectly on MAPK1/MAPK3.
- MAPK1/MAPK3 activates ETS1 and JUN by phosphorylation.
- CRK/CRKL activates RAPGEF1.
- RAPGEF1 activates RAP1A/RAP1B.
- PIK3CB group acts indirectly on AKT3/AKT2/AKT1.
- AKT3/AKT2/AKT1 inhibits BAD.
- BRAF/RAF1/ARAF activates MAP2K1/MAP2K2/116814342 [MAP2K2] by phosphorylation.
- MAP2K1/MAP2K2/116814342 [MAP2K2] activates MAPK1/MAPK3 by phosphorylation.
- RAC1/116480287 [RAC1] activates PAK1 group (PAK1, PAK2, PAK3, PAK4, PAK5, PAK6).
- CDC42 activates PAK1 group.
- Fumarate inhibits EGLN1/EGLN2/EGLN3.

[Genes]
- PIK3CB (116462105): phosphatidylinositol 4,5-bisphosphate 3-kinase catalytic subunit beta isoform isoform X1 [K00922; EC 2.7.1.153]
- PIK3CA (116481263): phosphatidylinositol 4,5-bisphosphate 3-kinase catalytic subunit alpha isoform isoform X1 [K00922; EC 2.7.1.153]
- PIK3CD (116812889): phosphatidylinositol 4,5-bisphosphate 3-kinase catalytic subunit delta isoform isoform X1 [K00922; EC 2.7.1.153]
- FH (116457929): fumarate hydratase, mitochondrial [K01679; EC 4.2.1.2]
- BAD (116468949): bcl2-associated agonist of cell death [K02158]
- PIK3R1 (116462749): phosphatidylinositol 3-kinase regulatory subunit alpha isoform X1 [K02649]
- PIK3R3 (116473104): phosphatidylinositol 3-kinase regulatory subunit gamma isoform X2 [K02649]
- PIK3R2 (116478691): phosphatidylinositol 3-kinase regulatory subunit beta [K02649]
- ETS1 (116477156): protein C-ets-1 isoform X1 [K02678]
- HRAS (116466571): GTPase HRas isoform X3 [K02833]
- SOS1 (116484062): son of sevenless homolog 1 isoform X1 [K03099]
- SOS2 (116484470): son of sevenless homolog 2 isoform X1 [K03099]
- RBX1 (116458544): E3 ubiquitin-protein ligase RBX1 [K03868; EC 2.3.2.32]
- CUL2 (116461732): cullin-2 [K03870]
- 116465956: LOW QUALITY PROTEIN: cullin-2-like [K03870]
- VHL (116466732): von Hippel-Lindau disease tumor suppressor isoform X1 [K03871]
- 116457087: elongin-C-like [K03872]
- 116468348: elongin-C-like [K03872]
- 116481514: elongin-C [K03872]
- 116483116: elongin-C-like [K03872]
- ELOC (116813327): elongin-C isoform X1 [K03872]
- 116459822: elongin-B-like [K03873]
- ELOB (116462586): elongin-B [K03873]
- 116477167: elongin-B-like [K03873]
- 131384252: elongin-B-like [K03873]
- RAP1A (116469612): ras-related protein Rap-1A [K04353]
- GRB2 (116484153): growth factor receptor-bound protein 2 [K04364]
- BRAF (116814428): serine/threonine-protein kinase B-raf isoform X1 [K04365; EC 2.7.11.1]
- RAF1 (116466754): RAF proto-oncogene serine/threonine-protein kinase isoform X1 [K04366; EC 2.7.11.1]
- MAP2K1 (116482295): dual specificity mitogen-activated protein kinase kinase 1 [K04368; EC 2.7.12.2]
- MAP2K2 (116483548): dual specificity mitogen-activated protein kinase kinase 2 [K04369; EC 2.7.12.2]
- 116814342: dual specificity mitogen-activated protein kinase kinase 2-like [K04369; EC 2.7.12.2]
- MAPK1 (116459126): mitogen-activated protein kinase 1 [K04371; EC 2.7.11.24]
- MAPK3 (116470222): mitogen-activated protein kinase 3 [K04371; EC 2.7.11.24]
- 116480287: ras-related C3 botulinum toxin substrate 1-like [K04392]
- RAC1 (116810870): ras-related C3 botulinum toxin substrate 1 [K04392]
- CDC42 (116813051): cell division control protein 42 homolog isoform X2 [K04393]
- PAK1 (116476722): serine/threonine-protein kinase PAK 1 isoform X1 [K04409; EC 2.7.11.1]
- PAK2 (116479999): serine/threonine-protein kinase PAK 2 [K04410; EC 2.7.11.1]
- CRK (116458283): adapter molecule crk isoform X1 [K04438]
- CRKL (116458915): crk-like protein [K04438]
- JUN (116457363): transcription factor Jun [K04448]
- AKT3 (116457903): RAC-gamma serine/threonine-protein kinase isoform X1 [K04456; EC 2.7.11.1]
- AKT2 (116480683): RAC-beta serine/threonine-protein kinase [K04456; EC 2.7.11.1]
- AKT1 (116485139): RAC-alpha serine/threonine-protein kinase isoform X1 [K04456; EC 2.7.11.1]
- EP300 (116458301): histone acetyltransferase p300 [K04498; EC 2.3.1.48]
- CREBBP (116462715): CREB-binding protein isoform X1 [K04498; EC 2.3.1.48]
- MET (116814273): hepatocyte growth factor receptor [K05099; EC 2.7.10.1]
- VEGFA (116459737): vascular endothelial growth factor A, long form isoform X1 [K05448]
- PAK3 (116811959): serine/threonine-protein kinase PAK 3 isoform X1 [K05733; EC 2.7.11.1]
- PAK4 (116480719): serine/threonine-protein kinase PAK 4 isoform X1 [K05734; EC 2.7.11.1]
- PAK6 (116481689): serine/threonine-protein kinase PAK 6 isoform X1 [K05735; EC 2.7.11.1]
- PAK5 (116461211): serine/threonine-protein kinase PAK 5 isoform X1 [K05736; EC 2.7.11.1]
- RAPGEF1 (116475789): rap guanine nucleotide exchange factor 1 isoform X1 [K06277]
- CDKN1A (116460475): cyclin-dependent kinase inhibitor 1 isoform X1 [K06625]
- 116466981: LOW QUALITY PROTEIN: tyrosine-protein phosphatase non-receptor type 11-like [K07293; EC 3.1.3.48]
- PTPN11 (116477894): tyrosine-protein phosphatase non-receptor type 11 [K07293; EC 3.1.3.48]
- 116813270: LOW QUALITY PROTEIN: tyrosine-protein phosphatase non-receptor type 11-like [K07293; EC 3.1.3.48]
- 116463710: solute carrier family 2, facilitated glucose transporter member 1 [K07299]
- 116463723: solute carrier family 2, facilitated glucose transporter member 1 [K07299]
- KRAS (116472788): GTPase KRas isoform X1 [K07827]
- NRAS (116469568): GTPase NRas [K07828]
- RAP1B (116478979): ras-related protein Rap-1b [K07836]
- HIF1A (116456139): hypoxia-inducible factor 1-alpha isoform X1 [K08268]
- TGFA (116483502): protransforming growth factor alpha [K08774]
- ARAF (116811640): serine/threonine-protein kinase A-Raf [K08845; EC 2.7.11.1]
- EPAS1 (116482912): endothelial PAS domain-containing protein 1 isoform X1 [K09095]
- ARNT (116469474): aryl hydrocarbon receptor nuclear translocator isoform X1 [K09097]
- TFE3 (116811676): transcription factor E3 [K09105]
- EGLN1 (116458042): egl nine homolog 1 isoform X3 [K09592; EC 1.14.11.29]
- EGLN2 (116480659): prolyl hydroxylase EGLN2 [K09592; EC 1.14.11.29]
- EGLN3 (116485018): prolyl hydroxylase EGLN3 isoform X1 [K09592; EC 1.14.11.29]
- GAB1 (116464438): GRB2-associated-binding protein 1 isoform X1 [K09593]
- FLCN (116483424): folliculin [K09594]
- PRCC (116469259): proline-rich protein PRCC [K13105]
- TGFB1 (116480647): transforming growth factor beta-1 proprotein [K13375]
- TGFB2 (116457529): transforming growth factor beta-2 proprotein isoform X1 [K13376]
- TGFB3 (116456166): transforming growth factor beta-3 proprotein [K13377]
- ARNT2 (116482540): aryl hydrocarbon receptor nuclear translocator 2 isoform X1 [K15589]
- PDGFB (116458711): platelet-derived growth factor subunit B [K17386]
